Alpha-ribazole biosynthesis in Micromonospora violae

Class: Nucleoside biosynthesis. Proteins placed by automatic annotation (unreviewed entries).

Sub-pathway: alpha-ribazole from 5,6-dimethylbenzimidazole
Step 1 of 2: nicotinate-nucleotide--dimethylbenzimidazole phosphoribosyltransferase (EC 2.4.2.21). Genes: cobT (EV382_3896, A0A4V2FPI1)
  5,6-dimethylbenzimidazole + nicotinate beta-D-ribonucleotide = alpha-ribazole 5'-phosphate + nicotinate + H(+) [RHEA:11196]
